L-homocysteine biosynthesis in Caballeronia pedi

Class: Amino-acid biosynthesis. Proteins placed by automatic annotation (unreviewed entries).

Sub-pathway: L-homocysteine from S-adenosyl-L-homocysteine
Step 1 of 1: adenosylhomocysteinase (EC 3.13.2.1). Genes: ahcY (AWB80_01442, A0A157ZYA8)
  S-adenosyl-L-homocysteine + H2O = L-homocysteine + adenosine [RHEA:21708]
